External stimuli response > temperature > cold response
Phyllostachys edulis, MapMan bin assignment (PLAZA 5.0)

Identifier: 26.4.3
Parent bin: External stimuli response > temperature
Child terms with annotated genes: External stimuli response > temperature > cold response > cold sensor (COLD1) (3); External stimuli response > temperature > cold response > cold-responsive mRNA chaperone (CSD) (23); External stimuli response > temperature > cold response > cold-responsive protein kinase (CRPK) (7); External stimuli response > temperature > cold response > ICE-CBF cold acclimation transcriptional cascade (4)

External stimuli response > temperature > cold response > cold sensor (COLD1) (3):
- PH02Gene02259
- PH02Gene02260
- PH02Gene10191

External stimuli response > temperature > cold response > cold-responsive mRNA chaperone (CSD) (23):
PH02Gene49332 PH02Gene22125 PH02Gene50547 PH02Gene33863 PH02Gene28317 PH02Gene46211 PH02Gene38269 PH02Gene14560 PH02Gene40730 PH02Gene25161 PH02Gene18352 PH02Gene31262 PH02Gene06616 PH02Gene28316 PH02Gene09074 PH02Gene28319 PH02Gene51515 PH02Gene03632 PH02Gene26657 PH02Gene05620 PH02Gene37105 PH02Gene09776 PH02Gene26537

External stimuli response > temperature > cold response > cold-responsive protein kinase (CRPK) (7):
PH02Gene43414, PH02Gene21995, PH02Gene38118, PH02Gene32310, PH02Gene23859, PH02Gene16579, PH02Gene13730

External stimuli response > temperature > cold response > ICE-CBF cold acclimation transcriptional cascade (4):
PH02Gene07293 PH02Gene12072 PH02Gene26156 PH02Gene50041
